Target: Nefm
Organism: Mus musculus (translated from human by orthology)
Identifier: A0A0R4J036

Regulation collected from pathway and interaction resources:
1. Cdk5 (Cyclin-dependent kinase 5) inhibits Nefm [SIGNOR; PMID 28634551]
2. Mapk1 (Mitogen-activated protein kinase 1) inhibits Nefm [CA1, Cui2007, Wang; PMID 9592082]
3. Signalling regulators without a cited paper, each acts on Nefm: Atm [SPIKE]
4. Chd8 (ATP-dependent chromatin remodeler CHD8) represses transcription of Nefm [SIGNOR; PMID 32839322]
5. Myc (Myc proto-oncogene protein) induces transcription of Nefm [DoRothEA-A, HTRI, HTRIdb, RegNetwork, TRED, DoRothEA confidence A; PMID 12695333]
6. Binding partners, no direction known: Jun [HINT, Lit-BM-17; PMID 20195357, 25609649]; Nefl [HINT, HuRI, IntAct; PMID 33961781, 32296183]; Vim [HINT, HuRI, IntAct; PMID 33961781, 35271311, 32296183]